A KEGG organism pathway
Organism: Cellulomonas gilvus (Prokaryotes > Bacteria > Actinomycetota > Cellulomonas)
Projected from a reference pathway through KEGG orthologs, so not all of it need apply to this organism.
Only part of this genome's gene assignments is listed here.

Interactions and regulation (reference wiring, genes placed by orthology)
- Key: -> activation, -| inhibition, => induced expression, =| repressed expression, --- binding, -+- dissociation, ..> indirect effect, -/- lost interaction, ... state change.
- Sulfate/Thiosulfate is linked to the complex of Celgi_3111 [cysA] + Celgi_3112 [cysW] + Celgi_3113 [cysU] (relation type not given)
- Orthophosphate is linked to the complex of Celgi_0042 [pstB]/Celgi_0391 [pstB] + Celgi_0037 [pstA]/Celgi_0390 [pstA] + Celgi_0036 [pstC]/Celgi_0389 [pstC] + Celgi_0038 [pstS]/Celgi_0388 [pstS] (relation type not given)
- Teichoic acid is linked to the complex of Celgi_1102 [tagH] + Celgi_1103 [tagG] (relation type not given)
- Lipo-oligosaccharide is linked to the complex of Celgi_0013 [nodI] + Celgi_0014 [nodJ]/Celgi_0015 [nodJ] (relation type not given)
- Hemine is linked to the complex of Celgi_2919 [hrtA] + Celgi_2918 [hrtB] (relation type not given)
- Oleandomycin is linked to the complex of Celgi_2933 [oleC4] + Celgi_2932 [oleC5] (relation type not given)
- Thiamine is linked to the complex of Celgi_3038 [thiQ] + Celgi_3039 [thiP] + Celgi_3040 [thiB] (relation type not given)
- Molybdate is linked to the complex of Celgi_0221 [modC] + Celgi_0220 [modB] + Celgi_0219 [modA] (relation type not given)
- L-Glutamate is linked to the complex of Celgi_2039 [gluA] + Celgi_2042 [gluD] + Celgi_2041 [gluC] + Celgi_2040 [gluB] (relation type not given)
- Lipoprotein is linked to Celgi_2891 [lolD]/Celgi_2897 [lolD] (relation type not given)
- Maltose/Maltodextrin is linked to Celgi_0406 [msmX]/Celgi_0685 [msmX] (relation type not given)
- Betaine/Choline/L-Proline is linked to the complex of Celgi_2361 [opuA] + Celgi_2362 [opuBD]/Celgi_2363 [opuBD] + Celgi_2364 [opuC] (relation type not given)
- Galactose oligosaccharide/Cyclomaltodextrin/Maltodextrin is linked to the complex of Celgi_0406 [msmX]/Celgi_0685 [msmX] + Celgi_1269 [ganQ]/Celgi_2434 [ganQ] + Celgi_1268 [ganP]/Celgi_2435 [ganP] + Celgi_1267 [cycB]/Celgi_2436 [cycB] (relation type not given)
- L-Valine/L-Leucine/L-Isoleucine is linked to the complex of Celgi_1613 [livF] + Celgi_1614 [livG] + Celgi_1615 [livM] + Celgi_1616 [livH] + Celgi_1612 [livK] (relation type not given)
- Melibiose/Raffinose/Isomaltotriose is linked to the complex of Celgi_0406 [msmX]/Celgi_0685 [msmX] + Celgi_2397 [msmG]/Celgi_2429 [msmG] + Celgi_2398 [msmF]/Celgi_2428 [msmF] + Celgi_2399 [msmE]/Celgi_2427 [msmE] (relation type not given)
- Mannitol/D-Sorbitol is linked to Celgi_0406 [msmX]/Celgi_0685 [msmX] (relation type not given)
- D-Methionine is linked to the complex of Celgi_1351 [metN] + Celgi_1350 [metI] + Celgi_1352 [metQ] (relation type not given)
- Sucrose/Maltose/alpha,alpha-Trehalose is linked to the complex of Celgi_0181 [aglE] + Celgi_0406 [msmX]/Celgi_0685 [msmX] + Celgi_0183 [aglG] + Celgi_0182 [aglF] (relation type not given)
- Aldotetraouronic acid is linked to the complex of Celgi_2452 [lplC] + Celgi_2453 [lplB] + Celgi_2454 [lplA] (relation type not given)
- alpha,alpha-Trehalose/Maltose is linked to the complex of Celgi_0684 [thuG] + Celgi_0683 [thuF] + Celgi_0682 [thuE] (relation type not given)
- Glutathione is linked to the complex of Celgi_0707 [gsiD] + Celgi_0706 [gsiC] + Celgi_0705 [gsiB] (relation type not given)
- Cellobiose is linked to the complex of Celgi_0406 [msmX]/Celgi_0685 [msmX] + Celgi_1053 [cebG] + Celgi_1054 [cebF] + Celgi_1055 [cebE] (relation type not given)
- alpha-1,5-L-Arabinobiose/alpha-1,5-L-Arabinotriose/alpha-1,5-L-Arabinotetraose is linked to Celgi_0406 [msmX]/Celgi_0685 [msmX] (relation type not given)
- Chitobiose is linked to the complex of Celgi_2243 [dasC] + Celgi_2244 [dasB] + Celgi_2245 [dasA] + Celgi_0406 [msmX]/Celgi_0685 [msmX] (relation type not given)
- Coelichelin/Fe-enterobactin is linked to the complex of Celgi_0892 [fagD] + Celgi_0891 [fepD] + Celgi_0889 [fepC] + Celgi_0890 [fepG] (relation type not given)
- D-Glucose/D-Mannose is linked to Celgi_0406 [msmX]/Celgi_0685 [msmX] (relation type not given)
- Adenosine/Inosine/Uridine is linked to the complex of Celgi_2519 [bmpA] + Celgi_2516 [nupC] + Celgi_2518 [nupA] + Celgi_2517 [nupB] (relation type not given)
- Zinc cation is linked to Celgi_1275 [znuA] (relation type not given)
- D-Xylose is linked to Celgi_2310 [xylG] (relation type not given)
- D-Galactofuranose is linked to the complex of Celgi_2576 [ytfQ] + Celgi_2575 [ytfR] + Celgi_2573 [ytfT]/Celgi_2574 [ytfT] (relation type not given)
- Biotin is linked to the complex of Celgi_1912 [bioN] + Celgi_1911 [bioM] + Celgi_1910 [bioY] (relation type not given)
- Biotin is linked to Celgi_1910 [bioY] (relation type not given)

Genes
- Celgi_1614: ABC transporter related protein [K01995]
- Celgi_1613: ABC transporter related protein [K01996]
- Celgi_1616: inner-membrane translocator [K01997]
- Celgi_1615: inner-membrane translocator [K01998]
- Celgi_1612: Extracellular ligand-binding receptor [K01999]
- Celgi_0221: ABC transporter related protein [K02017; EC 7.3.2.5]
- Celgi_0220: molybdate ABC transporter, inner membrane subunit [K02018]
- Celgi_0219: molybdenum ABC transporter, periplasmic molybdate-binding protein [K02020]
- Celgi_0042: ABC transporter related protein [K02036; EC 7.3.2.1]
- Celgi_0391: phosphate ABC transporter, ATPase subunit [K02036; EC 7.3.2.1]
- Celgi_0036: phosphate ABC transporter, inner membrane subunit PstC [K02037]
- Celgi_0389: phosphate ABC transporter, inner membrane subunit PstC [K02037]
- Celgi_0037: phosphate ABC transporter, inner membrane subunit PstA [K02038]
- Celgi_0390: phosphate ABC transporter, inner membrane subunit PstA [K02038]
- Celgi_0038: phosphate ABC transporter, periplasmic phosphate-binding protein [K02040]
- Celgi_0388: phosphate ABC transporter, periplasmic phosphate-binding protein [K02040]
- Celgi_3111: sulfate ABC transporter, ATPase subunit [K02045; EC 7.3.2.3]
- Celgi_3113: sulfate ABC transporter, inner membrane subunit CysT [K02046]
- Celgi_3112: sulfate ABC transporter, inner membrane subunit [K02047]
- Celgi_3038: ABC transporter related protein [K02062; EC 7.6.2.15]
- Celgi_3039: binding-protein-dependent transport systems inner membrane component [K02063]
- Celgi_3040: ABC transporter, periplasmic binding protein, thiB subfamily [K02064]
- Celgi_1351: ABC transporter related protein [K02071]
- Celgi_1350: binding-protein-dependent transport systems inner membrane component [K02072]
- Celgi_1352: NLPA lipoprotein [K02073]
- Celgi_1910: BioY protein [K03523]
- Celgi_2364: Substrate-binding region of ABC-type glycine betaine transport system [K05845]
- Celgi_2362: binding-protein-dependent transport systems inner membrane component [K05846]
- Celgi_2363: binding-protein-dependent transport systems inner membrane component [K05846]
- Celgi_2361: ABC transporter related protein [K05847; EC 7.6.2.9]
- Celgi_2519: basic membrane lipoprotein [K07335]
- Celgi_1103: ABC-2 type transporter [K09692]
- Celgi_1102: ABC transporter related protein [K09693; EC 7.5.2.4]
- Celgi_0014: ABC-2 type transporter [K09694]
- Celgi_0015: ABC-2 type transporter [K09694]
- Celgi_0013: ABC transporter related protein [K09695]
- Celgi_2891: ABC transporter related protein [K09810; EC 7.6.2.-]
- Celgi_2897: ABC transporter related protein [K09810; EC 7.6.2.-]
- Celgi_2308: protein of unknown function DUF214 [K09811]
- Celgi_2309: cell division ATP-binding protein FtsE [K09812]
- Celgi_2918: protein of unknown function DUF214 [K09813]
- Celgi_2919: ABC transporter related protein [K09814; EC 7.6.2.-]
- Celgi_1275: periplasmic solute binding protein [K09815]
- Celgi_2040: extracellular solute-binding protein family 3 [K10005]
- Celgi_2041: polar amino acid ABC transporter, inner membrane subunit [K10006]
- Celgi_2042: polar amino acid ABC transporter, inner membrane subunit [K10007]
- Celgi_2039: ABC transporter related protein [K10008; EC 7.4.2.1]
- Celgi_0406: ABC transporter related protein [K10112; EC 7.5.2.-]
- Celgi_0685: ABC transporter related protein [K10112; EC 7.5.2.-]
- Celgi_2399: extracellular solute-binding protein family 1 [K10117]
- Celgi_2427: extracellular solute-binding protein family 1 [K10117]
- Celgi_2398: binding-protein-dependent transport systems inner membrane component [K10118]
- Celgi_2428: binding-protein-dependent transport systems inner membrane component [K10118]
- Celgi_2397: binding-protein-dependent transport systems inner membrane component [K10119]
- Celgi_2429: binding-protein-dependent transport systems inner membrane component [K10119]
- Celgi_0181: extracellular solute-binding protein family 1 [K10232]
- Celgi_0182: binding-protein-dependent transport systems inner membrane component [K10233]
- Celgi_0183: binding-protein-dependent transport systems inner membrane component [K10234]
- Celgi_0682: extracellular solute-binding protein family 1 [K10236]
- Celgi_0683: binding-protein-dependent transport systems inner membrane component [K10237]
- Celgi_0684: binding-protein-dependent transport systems inner membrane component [K10238]
- Celgi_1055: extracellular solute-binding protein family 1 [K10240]
- Celgi_1054: binding-protein-dependent transport systems inner membrane component [K10241]
- Celgi_1053: binding-protein-dependent transport systems inner membrane component [K10242]
- Celgi_2310: ABC transporter related protein [K10545; EC 7.5.2.10]
- Celgi_0486: multiple monosaccharide-binding protein [K10546]
- Celgi_2314: putative sugar ABC transporter, substrate-binding protein [K10546]
- Celgi_2312: inner-membrane translocator [K10547]
- Celgi_2313: ABC transporter related protein [K10548; EC 7.5.2.-]
- Celgi_2575: ABC transporter related protein [K10820; EC 7.5.2.9]
- Celgi_0705: extracellular solute-binding protein family 5 [K13889]
- Celgi_0706: binding-protein-dependent transport systems inner membrane component [K13890]
- Celgi_0707: binding-protein-dependent transport systems inner membrane component [K13891]
- Celgi_1267: extracellular solute-binding protein family 1 [K15770]
- Celgi_2436: extracellular solute-binding protein family 1 [K15770]
- Celgi_1268: binding-protein-dependent transport systems inner membrane component [K15771]
- Celgi_2435: binding-protein-dependent transport systems inner membrane component [K15771]
- Celgi_1269: binding-protein-dependent transport systems inner membrane component [K15772]
- Celgi_2434: binding-protein-dependent transport systems inner membrane component [K15772]
- Celgi_1172: ABC transporter, CydDC cysteine exporter (CydDC-E) family, permease/ATP-binding protein CydC [K16012]
- Celgi_1173: ABC transporter, CydDC cysteine exporter (CydDC-E) family, permease/ATP-binding protein CydD [K16013]
- Celgi_1912: cobalt transport protein [K16783]
- Celgi_1911: ABC transporter related protein [K16784; EC 7.6.2.-]
- Celgi_2454: extracellular solute-binding protein family 1 [K17318]
- Celgi_2453: binding-protein-dependent transport systems inner membrane component [K17319]
- Celgi_2452: binding-protein-dependent transport systems inner membrane component [K17320]
- Celgi_2245: extracellular solute-binding protein family 1 [K17329]
- Celgi_2244: binding-protein-dependent transport systems inner membrane component [K17330]
- Celgi_2243: binding-protein-dependent transport systems inner membrane component [K17331]
- Celgi_2229: ABC transporter related protein [K18230]
- Celgi_2933: daunorubicin resistance ABC transporter ATPase subunit [K18232]
- Celgi_2932: ABC-2 type transporter [K18233]
- Celgi_1893: ABC transporter related protein [K18887]
- Celgi_1892: ABC transporter transmembrane region [K18888]
- Celgi_3114: sulfate ABC transporter, periplasmic sulfate-binding protein [K23163]
- Celgi_0891: transport system permease protein [K23186]
- Celgi_0890: transport system permease protein [K23187]
- Celgi_0889: ABC transporter related protein [K23188; EC 7.2.2.17, 7.2.2.-]
- Celgi_2576: periplasmic binding protein/LacI transcriptional regulator [K23508]
- Celgi_2573: inner-membrane translocator [K23509]
- Celgi_2574: inner-membrane translocator [K23509]
- Celgi_2517: inner-membrane translocator [K23535]
- Celgi_2516: inner-membrane translocator [K23536]
- Celgi_2518: ABC transporter related protein [K23537]
- Celgi_0892: periplasmic binding protein [K25286]

The pathway described above: ABC transporters - Cellulomonas gilvus
KEGG pathway cga02010
Class: Environmental Information Processing > Membrane transport

The ATP-binding cassette (ABC) transporters form one of the largest known protein families, and are widespread in bacteria, archaea, and eukaryotes. They couple ATP hydrolysis to active transport of a wide variety of substrates such as ions, sugars, lipids, sterols, peptides, proteins, and drugs. The structure of a prokaryotic ABC transporter usually consists of three components; typically two integral membrane proteins each having six transmembrane segments, two peripheral proteins that bind and hydrolyze ATP, and a periplasmic (or lipoprotein) substrate-binding protein. Many of the genes for the three components form operons as in fact observed in many bacterial and archaeal genomes. On the other hand, in a typical eukaryotic ABC transporter, the membrane spanning protein and the ATP-binding protein are fused, forming a multi-domain protein with the membrane-spanning domain (MSD) and the nucleotide-binding domain (NBD).
